Heparan sulfate biosynthesis in Myotis brandtii

Class: Glycan metabolism. Proteins placed by automatic annotation (unreviewed entries).

Member: [heparan sulfate]-glucosamine N-sulfotransferase (EC 2.8.2.8). Genes: D623_10034756 (S7PPL7)
  alpha-D-glucosaminyl-[heparan sulfate](n) + 3'-phosphoadenylyl sulfate = N-sulfo-alpha-D-glucosaminyl-[heparan sulfate](n) + adenosine 3',5'-bisphosphate + 2 H(+) [RHEA:21980]
Member: protein xylosyltransferase (EC 2.4.2.26). Genes: D623_10017079 (S7MX04), D623_10032225 (S7N2R8)
  L-seryl-[protein] + UDP-alpha-D-xylose = 3-O-(beta-D-xylosyl)-L-seryl-[protein] + UDP + H(+) [RHEA:50192]
Other members. Genes: D623_10029149 (S7MQY7)
